Methylglyoxal degradation in Aurantiacibacter zhengii

Class: Secondary metabolite metabolism. Proteins placed by automatic annotation (unreviewed entries).

Sub-pathway: (R)-lactate from methylglyoxal
Step 1 of 2: lactoylglutathione lyase (EC 4.4.1.5). Genes: gloA (D2V07_11740, A0A418NS44)
  (R)-S-lactoylglutathione = methylglyoxal + glutathione [RHEA:19069]
Step 2 of 2: hydroxyacylglutathione hydrolase (EC 3.1.2.6). Genes: gloB (D2V07_02220, A0A418NXR5)
  an S-(2-hydroxyacyl)glutathione + H2O = a 2-hydroxy carboxylate + glutathione + H(+) [RHEA:21864]
